Pathway: Valine, leucine and isoleucine degradation - Staphylococcus nepalensis
KEGG pathway snl00280
Organism: Staphylococcus nepalensis (Prokaryotes > Bacteria > Bacilli > Staphylococcus)
Derived from the reference map by orthology, which does not show that the pathway is active here.
Class: Metabolism > Amino acid metabolism

[Reactions]
* L-Leucine <=> 4-Methyl-2-oxopentanoate. L-Leucine + 2-Oxoglutarate <=> 4-Methyl-2-oxopentanoate + L-Glutamate (R01090, EC 2.6.1.42). Catalysed by branched-chain amino acid aminotransferase: BJD96_12110.
* 4-Methyl-2-oxopentanoate + Thiamin diphosphate => 3-Methyl-1-hydroxybutyl-ThPP. 4-Methyl-2-oxopentanoate + Thiamin diphosphate <=> 3-Methyl-1-hydroxybutyl-ThPP + CO2 (R07601, EC 1.2.4.4). Catalysed by 2-oxoisovalerate dehydrogenase E1 component subunit alpha: BJD96_06765; 2-oxoisovalerate dehydrogenase E1 component subunit beta: BJD96_06770.
* 3-Methyl-1-hydroxybutyl-ThPP + Enzyme N6-(lipoyl)lysine <=> [Dihydrolipoyllysine-residue (2-methylpropanoyl)transferase] S-(3-methylbutanoyl)dihydrolipoyllysine + Thiamin diphosphate (R07602, EC 1.2.4.4). Catalysed by 2-oxoisovalerate dehydrogenase E1 component subunit alpha: BJD96_06765; 2-oxoisovalerate dehydrogenase E1 component subunit beta: BJD96_06770.
* [Dihydrolipoyllysine-residue (2-methylpropanoyl)transferase] S-(3-methylbutanoyl)dihydrolipoyllysine => 3-Methylbutanoyl-CoA + Enzyme N6-(dihydrolipoyl)lysine. 3-Methylbutanoyl-CoA + Enzyme N6-(dihydrolipoyl)lysine <=> CoA + [Dihydrolipoyllysine-residue (2-methylpropanoyl)transferase] S-(3-methylbutanoyl)dihydrolipoyllysine (R04097, EC 2.3.1.168). Catalysed by 2-oxoisovalerate dehydrogenase E2 component (dihydrolipoyl transacylase): BJD96_06775.
* Enzyme N6-(dihydrolipoyl)lysine => Enzyme N6-(lipoyl)lysine. Enzyme N6-(dihydrolipoyl)lysine + NAD+ <=> Enzyme N6-(lipoyl)lysine + NADH + H+ (R07618, EC 1.8.1.4). Catalysed by dihydrolipoyl dehydrogenase: BJD96_06760, BJD96_09445.
* 3-Methyl-2-oxobutanoic acid + Thiamin diphosphate => 2-Methyl-1-hydroxypropyl-ThPP. 3-Methyl-2-oxobutanoic acid + Thiamin diphosphate <=> 2-Methyl-1-hydroxypropyl-ThPP + CO2 (R07599, EC 1.2.4.4). Catalysed by 2-oxoisovalerate dehydrogenase E1 component subunit alpha: BJD96_06765; 2-oxoisovalerate dehydrogenase E1 component subunit beta: BJD96_06770.
* 2-Methyl-1-hydroxypropyl-ThPP + Enzyme N6-(lipoyl)lysine <=> [Dihydrolipoyllysine-residue (2-methylpropanoyl)transferase] S-(2-methylpropanoyl)dihydrolipoyllysine + Thiamin diphosphate (R07600, EC 1.2.4.4). Catalysed by 2-oxoisovalerate dehydrogenase E1 component subunit alpha: BJD96_06765; 2-oxoisovalerate dehydrogenase E1 component subunit beta: BJD96_06770.
* (S)-3-Methyl-2-oxopentanoic acid + Thiamin diphosphate => 2-Methyl-1-hydroxybutyl-ThPP. (S)-3-Methyl-2-oxopentanoic acid + Thiamin diphosphate <=> 2-Methyl-1-hydroxybutyl-ThPP + CO2 (R07603, EC 1.2.4.4). Catalysed by 2-oxoisovalerate dehydrogenase E1 component subunit alpha: BJD96_06765; 2-oxoisovalerate dehydrogenase E1 component subunit beta: BJD96_06770.
* Enzyme N6-(lipoyl)lysine + 2-Methyl-1-hydroxybutyl-ThPP => [Dihydrolipoyllysine-residue (2-methylpropanoyl)transferase] S-(2-methylbutanoyl)dihydrolipoyllysine + Thiamin diphosphate. 2-Methyl-1-hydroxybutyl-ThPP + Enzyme N6-(lipoyl)lysine <=> [Dihydrolipoyllysine-residue (2-methylpropanoyl)transferase] S-(2-methylbutanoyl)dihydrolipoyllysine + Thiamin diphosphate (R07604, EC 1.2.4.4). Catalysed by 2-oxoisovalerate dehydrogenase E1 component subunit alpha: BJD96_06765; 2-oxoisovalerate dehydrogenase E1 component subunit beta: BJD96_06770.
* [Dihydrolipoyllysine-residue (2-methylpropanoyl)transferase] S-(2-methylbutanoyl)dihydrolipoyllysine => (S)-2-Methylbutanoyl-CoA + Enzyme N6-(dihydrolipoyl)lysine. (S)-2-Methylbutanoyl-CoA + Enzyme N6-(dihydrolipoyl)lysine <=> CoA + [Dihydrolipoyllysine-residue (2-methylpropanoyl)transferase] S-(2-methylbutanoyl)dihydrolipoyllysine (R03174, EC 2.3.1.168). Catalysed by 2-oxoisovalerate dehydrogenase E2 component (dihydrolipoyl transacylase): BJD96_06775.
* 2-Methylacetoacetyl-CoA => Propanoyl-CoA + Acetyl-CoA. Propanoyl-CoA + Acetyl-CoA <=> CoA + 2-Methylacetoacetyl-CoA (R00927, EC 2.3.1.16). Catalysed by acetyl-CoA acyltransferase: BJD96_13670.
* Acetyl-CoA <=> Acetoacetyl-CoA. 2 Acetyl-CoA <=> CoA + Acetoacetyl-CoA (R00238, EC 2.3.1.16, 2.3.1.9). Catalysed by acetyl-CoA C-acetyltransferase: BJD96_02060, BJD96_12020; acetyl-CoA acyltransferase: BJD96_13670.
* Acetyl-CoA + Acetoacetyl-CoA => (S)-3-Hydroxy-3-methylglutaryl-CoA. (S)-3-Hydroxy-3-methylglutaryl-CoA + CoA <=> Acetyl-CoA + H2O + Acetoacetyl-CoA (R01978, EC 2.3.3.10). Catalysed by hydroxymethylglutaryl-CoA synthase: BJD96_02055.
* [Dihydrolipoyllysine-residue (2-methylpropanoyl)transferase] S-(2-methylpropanoyl)dihydrolipoyllysine => 2-Methylpropanoyl-CoA + Enzyme N6-(dihydrolipoyl)lysine. 2-Methylpropanoyl-CoA + Enzyme N6-(dihydrolipoyl)lysine <=> CoA + [Dihydrolipoyllysine-residue (2-methylpropanoyl)transferase] S-(2-methylpropanoyl)dihydrolipoyllysine (R02662, EC 2.3.1.168). Catalysed by 2-oxoisovalerate dehydrogenase E2 component (dihydrolipoyl transacylase): BJD96_06775.
* (S)-Methylmalonate semialdehyde => Methylmalonate. (S)-Methylmalonate semialdehyde + NAD+ + H2O <=> Methylmalonate + NADH + H+ (R03869, EC 1.2.1.3). Catalysed by aldehyde dehydrogenase (NAD+): BJD96_00475, BJD96_04190, BJD96_07405, BJD96_13970.
* Acetoacetate <=> Acetoacetyl-CoA. Succinyl-CoA + Acetoacetate <=> Succinate + Acetoacetyl-CoA (R00410, EC 2.8.3.5). Catalysed by 3-oxoacid CoA-transferase subunit A: BJD96_12270; 3-oxoacid CoA-transferase subunit B: BJD96_12265.
* L-Valine <=> 3-Methyl-2-oxobutanoic acid. L-Valine + 2-Oxoglutarate <=> 3-Methyl-2-oxobutanoic acid + L-Glutamate (R01214, EC 2.6.1.42). Catalysed by branched-chain amino acid aminotransferase: BJD96_12110.
* L-Isoleucine <=> (S)-3-Methyl-2-oxopentanoic acid. L-Isoleucine + 2-Oxoglutarate <=> (S)-3-Methyl-2-oxopentanoic acid + L-Glutamate (R02199, EC 2.6.1.42). Catalysed by branched-chain amino acid aminotransferase: BJD96_12110.
* L-3-Aminoisobutanoate <=> (S)-Methylmalonate semialdehyde. L-3-Aminoisobutanoate + 2-Oxoglutarate <=> (S)-Methylmalonate semialdehyde + L-Glutamate (R04188, EC 2.6.1.22). Catalysed by 4-aminobutyrate aminotransferase / (S)-3-amino-2-methylpropionate transaminase / 5-aminovalerate transaminase: BJD96_01370.
